1,4-dihydroxy-2-naphthoate biosynthesis in Macrococcus bovicus

Class: Quinol/quinone metabolism. Proteins placed by automatic annotation (unreviewed entries).

Sub-pathway: 1,4-dihydroxy-2-naphthoate from chorismate
Step 2 of 7: 2-succinyl-5-enolpyruvyl-6-hydroxy-3-cyclohexene-1-carboxylic-acid synthase (EC 2.2.1.9). Genes: menD (ERX55_05505, A0A4R6C0B2)
  isochorismate + 2-oxoglutarate + H(+) = 5-enolpyruvoyl-6-hydroxy-2-succinyl-cyclohex-3-ene-1-carboxylate + CO2 [RHEA:25593]
Step 3 of 7: 2-succinyl-6-hydroxy-2,4-cyclohexadiene-1-carboxylate synthase (EC 4.2.99.20). Genes: menH (ERX55_05510, A0A4R6C0B5)
  5-enolpyruvoyl-6-hydroxy-2-succinyl-cyclohex-3-ene-1-carboxylate = (1R,6R)-6-hydroxy-2-succinyl-cyclohexa-2,4-diene-1-carboxylate + pyruvate [RHEA:25597]
Step 5 of 7: o-succinylbenzoate--CoA ligase (EC 6.2.1.26). Genes: menE (ERX55_05520, A0A4R6C077)
  2-succinylbenzoate + ATP + CoA = 2-succinylbenzoyl-CoA + AMP + diphosphate [RHEA:17009]
Step 6 of 7: 1,4-dihydroxy-2-naphthoyl-CoA synthase (EC 4.1.3.36). Genes: menB (ERX55_05515, A0A4V3BFI7)
  2-succinylbenzoyl-CoA + H(+) = 1,4-dihydroxy-2-naphthoyl-CoA + H2O [RHEA:26562]
